Coenzyme A biosynthesis in Granulicella aggregans

Class: Cofactor biosynthesis. Proteins placed by automatic annotation (unreviewed entries).

Sub-pathway: CoA from (R)-pantothenate
Step 1 of 5: pantothenate kinase (EC 2.7.1.33). Genes: coaX (HDF16_003958, A0A7W7ZFZ7)
  (R)-pantothenate + ATP = (R)-4'-phosphopantothenate + ADP + H(+) [RHEA:16373]
Step 3 of 5: phosphopantothenoylcysteine decarboxylase (EC 4.1.1.36); phosphopantothenate--cysteine ligase (CTP) (EC 6.3.2.5). Genes: coaBC (HDF16_001139, A0A7W7ZAR3)
  N-[(R)-4-phosphopantothenoyl]-L-cysteine + H(+) = (R)-4'-phosphopantetheine + CO2 [RHEA:16793]
  (R)-4'-phosphopantothenate + L-cysteine + CTP = N-[(R)-4-phosphopantothenoyl]-L-cysteine + CMP + diphosphate + H(+) [RHEA:19397]
Step 4 of 5: pantetheine-phosphate adenylyltransferase (EC 2.7.7.3). Genes: coaD (HDF16_000591, A0A7W8E1Y1)
  (R)-4'-phosphopantetheine + ATP + H(+) = 3'-dephospho-CoA + diphosphate [RHEA:19801]
Step 5 of 5: dephospho-CoA kinase (EC 2.7.1.24). Genes: coaE (HDF16_003206, A0A7W7ZEU0)
  3'-dephospho-CoA + ATP = ADP + CoA + H(+) [RHEA:18245]
